Organism: Microbacterium immunditiarum. Proteins placed by automatic annotation (unreviewed entries).

Sub-pathway: AMP from ADP
Step 1 of 1: adenylate kinase (EC 2.7.4.3). Genes: adk (BJ991_003341, A0A7Y9GRJ0)
  AMP + ATP = 2 ADP [RHEA:12973]

Sub-pathway: AMP from adenine
Step 1 of 1: adenine phosphoribosyltransferase (EC 2.4.2.7). Genes: apt (BJ991_000645, A0A7Y9GLC9)
  AMP + diphosphate = 5-phospho-alpha-D-ribose 1-diphosphate + adenine [RHEA:16609]

Pathway: AMP biosynthesis via salvage pathway (purine metabolism) in Microbacterium immunditiarum.
